MapMan bin: Protein biosynthesis > ribosome biogenesis > small ribosomal subunit (SSU) > SSU proteome > component RPS28
Species: Magnolia biondii
Database: MapMan bin assignment (PLAZA 5.0)
Identifier: 17.1.3.1.30
Parent bin: Protein biosynthesis > ribosome biogenesis > small ribosomal subunit (SSU) > SSU proteome

Genes assigned to this bin (11):
MBI01_g29960_MAGBIO, MBI05_g27525_MAGBIO, MBI08_g46539_MAGBIO, MBI11_g46716_MAGBIO, MBI11_g47560_MAGBIO, MBI13_g30072_MAGBIO, MBI14_g08082_MAGBIO, MBI14_g11283_MAGBIO, MBI14_g27219_MAGBIO, MBI14_g38617_MAGBIO, MBI16_g04478_MAGBIO
